# Gardnerella sp. DNF01151

Carbohydrate-active enzymes of this genome, by CAZy family (locus or protein name [GenBank protein]).
Taxonomy ID: 2749059
Lineage: cellular organisms; Bacteria; Bacillati; Actinomycetota; Actinomycetes; Bifidobacteriales; Bifidobacteriaceae; Gardnerella; unclassified Gardnerella
Glycoside Hydrolases (GH) in 16 proteins; GlycosylTransferases (GT) in 13 proteins; Carbohydrate-Binding Modules (CBM) in 7 proteins

GH13 (4): HXT37_06650 [XQS90638.1]; HXT37_06555 [XQS90620.1]; HXT37_03140 [XQS90028.1]; HXT37_00030 [XQS89501.1]
GH13+CBM25+CBM41+CBM41+CBM48+GH13 (1): HXT37_03145 (PulA) [XQS90697.1]
GH25 (2): HXT37_04005 [XQS90185.1]; HXT37_06080 [XQS90743.1]
GH31 (1): HXT37_06545 [XQS90619.1]
GH38 (1): HXT37_05390 [XQS90420.1]
GH77 (2): HXT37_01425 (MalQ) [XQS89736.1]; HXT37_06580 (MalQ) [XQS90625.1]
GHnc (2): HXT37_01950 [XQS89834.1]; HXT37_03865 [XQS90160.1]
GT2 (4): HXT37_04580 [XQS90280.1]; HXT37_06070 [XQS90742.1]; HXT37_05825 [XQS90734.1]; HXT37_06025 [XQS90527.1]
GT4 (2): HXT37_06030 [XQS90528.1]; HXT37_02160 [XQS90678.1]
GT28 (1): HXT37_05650 [XQS90467.1]
GT35 (1): HXT37_00240 [XQS89537.1]
GT51 (2): HXT37_01710 [XQS89791.1]; HXT37_06495 [XQS90609.1]
GT119 (2): HXT37_05655 [XQS90468.1]; HXT37_00290 [XQS89547.1]
GTnc (1): HXT37_03045 (fragment) [XQS90012.1]
CBM48+GH13 (3): HXT37_06575 (PulA) [XQS90624.1]; HXT37_03080 (GlgB) [XQS90019.1]; HXT37_03190 (GlgX) [XQS90037.1]
CBM50 (1): HXT37_02960 [XQS89998.1]